Organism: Helianthus annuus
Source: MapMan bin assignment (PLAZA 5.0)

Synthase (14):
HanXRQChr01g0018061, HanXRQChr01g0021211, HanXRQChr01g0028811, HanXRQChr04g0117381, HanXRQChr04g0124341, HanXRQChr07g0196861, HanXRQChr07g0196891, HanXRQChr09g0258661, HanXRQChr09g0272811, HanXRQChr12g0373541, HanXRQChr14g0453361, HanXRQChr17g0541151, HanXRQChr17g0541801, HanXRQChr17g0555141

Regulatory beta-1,3 glucanase (6):
HanXRQChr02g0056941, HanXRQChr05g0129401, HanXRQChr08g0212411, HanXRQChr12g0377781, HanXRQChr13g0405301, HanXRQChr14g0444841

Regulatory beta-1,3 glucanase (4):
HanXRQChr03g0085291 HanXRQChr02g0048111 HanXRQChr07g0192261 HanXRQChr13g0414401

MapMan bin: Cell wall organisation > callose
Identifier: 21.7
Parent bin: Cell wall organisation
Child terms with annotated genes: Cell wall organisation > callose > callose synthase (14); Cell wall organisation > callose > regulatory beta-1,3 glucanase (pdBG) (6); Cell wall organisation > callose > regulatory beta-1,3 glucanase (BG_ppap) (4)
